Organism: Zea mays P39
Source: MaizeGDB_E2P2_P39 E2P2 pathway table (computationally predicted pathway/genome database)

Reactions in order:
1. formate + NAD+ => CO2 + NADH (EC 1.17.1.9)
   enzyme: formate dehydrogenase, encoded by Zm00040ab057360, Zm00040ab267540, Zm00040ab381950, Zm00040ab389130, Zm00040ab406570

Genes (5): Zm00040ab057360, Zm00040ab267540, Zm00040ab381950, Zm00040ab389130, Zm00040ab406570

This is the pathway formate oxidation to CO2

Identifier: PWY-1881
Pathway class: C1 Compound Utilization and Assimilation; Chemoautotrophic Energy Metabolism
Evidence in the reference record: computational
